Phytohormone action > cytokinin > conjugation and degradation > cytokinin dehydrogenase
Malus domestica, MapMan bin assignment (PLAZA 5.0)

Identifier: 11.4.3.2
Parent bin: Phytohormone action > cytokinin > conjugation and degradation

Genes assigned to this bin (11):
MD02G1080700, MD02G1297600, MD07G1026600, MD08G1023900, MD08G1071200, MD12G1083600, MD14G1078600, MD15G1021500, MD15G1050100, MD15G1208200, MD15G1208300
